Tyrosine, Tryptophan, and Phenylalanine Metabolism in Aestuariivita boseongensis BS B2
Subsystem of EMBL GEMs Aestuariivita boseongensis BS B2, a genome-scale metabolic model of Aestuariivita boseongensis BS B2. It holds 20 reactions and 25 genes.
The model file names no subsystems; reactions are grouped by the subsystem or pathway that their identifiers have in BiGG, VMH, KEGG or MetaCyc, so a group may be only a fragment of its pathway.

1. 3-deoxy-D-arabino-heptulosonate 7-phosphate synthetase (DDPA), EC 2.5.1.54
   D-Erythrose 4-phosphate + H2O + Phosphoenolpyruvate -> 2-Dehydro-3-deoxy-D-arabino-heptonate 7-phosphate + Phosphate  (cytosol)
   Genes: WP_050929837.1

2. 3-dehydroquinate synthase (DHQS), EC 4.2.3.4
   2-Dehydro-3-deoxy-D-arabino-heptonate 7-phosphate -> 3-Dehydroquinate + Phosphate  (cytosol)
   Genes: WP_050927850.1 or WP_050931775.1

3. 3-dehydroquinate dehydratase, irreversible (DHQTi), EC 4.2.1.10
   3-Dehydroquinate -> 3-Dehydroshikimate + H2O  (cytosol)
   Genes: WP_050930409.1

4. Shikimate dehydrogenase (SHK3Dr), EC 1.1.1.282
   3-Dehydroshikimate + H+ + NADPH <-> NADP+ + Shikimate  (cytosol)
   Genes: WP_050928823.1

5. Shikimate kinase (SHKK), EC 2.7.1.71
   ATP + Shikimate -> ADP + H+ + Shikimate 5-phosphate  (cytosol)
   Genes: WP_050927799.1 or WP_050931775.1

6. 3-phosphoshikimate 1-carboxyvinyltransferase (PSCVT), EC 2.5.1.19
   Phosphoenolpyruvate + Shikimate 5-phosphate <-> 5-O-(1-Carboxyvinyl)-3-phosphoshikimate + Phosphate  (cytosol)
   Genes: WP_050928210.1

7. Chorismate synthase (CHORS), EC 4.2.3.5
   5-O-(1-Carboxyvinyl)-3-phosphoshikimate -> Chorismate + Phosphate  (cytosol)
   Genes: WP_050930696.1

8. Anthranilate synthase (ANS), EC 4.1.3.27
   Chorismate + L-Glutamine -> Anthranilate + L-Glutamate + H+ + Pyruvate  (cytosol)
   Genes: WP_050928520.1 and WP_050928524.1

9. Anthranilate phosphoribosyltransferase (ANPRT), EC 2.4.2.18
   Anthranilate + 5-Phospho-alpha-D-ribose 1-diphosphate -> Diphosphate + N-(5-Phospho-D-ribosyl)anthranilate  (cytosol)
   Genes: WP_050928526.1

10. Phosphoribosylanthranilate isomerase (irreversible) (PRAIi), EC 5.3.1.24
   N-(5-Phospho-D-ribosyl)anthranilate -> 1-(2-Carboxyphenylamino)-1-deoxy-D-ribulose 5-phosphate  (cytosol)
   Genes: WP_050928218.1

11. Indole-3-glycerol-phosphate synthase (IGPS), EC 4.1.1.48
   1-(2-Carboxyphenylamino)-1-deoxy-D-ribulose 5-phosphate + H+ -> C'-(3-Indolyl)-glycerol 3-phosphate + CO2 + H2O  (cytosol)
   Genes: WP_050928529.1

12. Tryptophan synthase (indoleglycerol phosphate) (TRPS1), EC 4.2.1.20
   C'-(3-Indolyl)-glycerol 3-phosphate + L-Serine -> Glyceraldehyde 3-phosphate + H2O + L-Tryptophan  (cytosol)
   Genes: WP_050928220.1 and WP_050928248.1

13. Tryptophan synthase (indoleglycerol phosphate) (TRPS3), EC 4.2.1.20
   C'-(3-Indolyl)-glycerol 3-phosphate -> Glyceraldehyde 3-phosphate + Indole  (cytosol)
   Genes: WP_050928248.1

14. Tryptophan synthase (indole) (TRPS2), EC 4.2.1.20
   Indole + L-Serine -> H2O + L-Tryptophan  (cytosol)
   Genes: WP_050928220.1

15. Phenylalanine transaminase (PHETA1), EC 2.6.1.9
   2-Oxoglutarate + L-Phenylalanine <-> L-Glutamate + Phenylpyruvate  (cytosol)
   Genes: WP_050927919.1 or WP_050928291.1 or WP_050928516.1 or WP_050929107.1 or WP_050929647.1 or WP_050930486.1 or WP_050931744.1 or WP_050931765.1

16. Tyrosine transaminase (TYRTA), EC 2.6.1.1, 2.6.1.5, 2.6.1.57
   2-Oxoglutarate + L-Tyrosine <-> 3-(4-Hydroxyphenyl)pyruvate + L-Glutamate  (cytosol)
   Genes: WP_050927919.1 or WP_050928291.1 or WP_050928516.1 or WP_050930486.1 or WP_050931744.1 or WP_050931765.1

17. Indolepyruvate ferredoxin oxidoreductase (phenylpyvurate) (IOR2b)
   CoA + Phenylpyruvate + Ferredoxin (oxidized form 4:2) <-> CO2 + H+ + Phenylacetyl-CoA + Ferredoxin (reduced form 4:2)  (cytosol)

18. Chorismate mutase (CHORM), EC 5.4.99.5
   Chorismate -> Prephenate  (cytosol)

19. Prephenate dehydrogenase (PPND), EC 1.3.1.12
   NAD+ + Prephenate -> 3-(4-Hydroxyphenyl)pyruvate + CO2 + NADH  (cytosol)
   Genes: WP_050928210.1 or WP_050928290.1

20. Prephenate dehydratase (PPNDH), EC 4.2.1.91
   H+ + Prephenate -> CO2 + H2O + Phenylpyruvate  (cytosol)
   Genes: WP_050929050.1